Purine nucleoside salvage in Peptoclostridium acidaminophilum DSM 3953

Class: Purine metabolism. Proteins placed by automatic annotation (unreviewed entries).

Member: purine-nucleoside phosphorylase (EC 2.4.2.1). Genes: punA (EAL2_c15610, W8U7J8)
  a purine 2'-deoxy-D-ribonucleoside + phosphate = a purine nucleobase + 2-deoxy-alpha-D-ribose 1-phosphate [RHEA:36431]
